Organism: Olea europaea
Source: MapMan bin assignment (PLAZA 5.0)

Biosynthesis (14):
Oeu058431.1 Oeu019435.1 Oeu051496.1 Oeu010266.2 Oeu050691.1 Oeu040102.1 Oeu044507.2 Oeu062066.1 Oeu052364.1 Oeu036617.1 Oeu032085.1 Oeu034140.1 Oeu031955.2 Oeu042456.1

Perception and signalling (48):
Oeu038725.1, Oeu033556.1, Oeu053046.1, Oeu015507.1, Oeu039977.1, Oeu027894.4, Oeu057770.1, Oeu024633.1, Oeu054752.1, Oeu053804.1, Oeu018038.1, Oeu043113.1, Oeu022133.1, Oeu060980.1, Oeu001419.1, Oeu035066.1, Oeu026358.1, Oeu023581.1, Oeu014053.1, Oeu046632.1, Oeu004938.1, Oeu023753.1, Oeu008920.1, Oeu032728.1, Oeu038568.1,
Oeu017946.1, Oeu030820.1, Oeu047088.2, Oeu048824.1, Oeu022873.1, Oeu058709.1, Oeu015088.1, Oeu007186.1, Oeu017652.1, Oeu063378.1, Oeu007573.1, Oeu013090.1, Oeu039915.1, Oeu048380.1, Oeu032282.1, Oeu031769.1, Oeu058193.2, Oeu047116.1, Oeu036341.2, Oeu028985.2, Oeu010828.1, Oeu051475.1, Oeu004001.3

Conjugation and degradation (13):
Oeu026711.1, Oeu047823.1, Oeu033613.1, Oeu004166.1, Oeu013712.1, Oeu011555.1, Oeu046778.1, Oeu043565.1, Oeu017173.1, Oeu049975.1, Oeu033612.1, Oeu011537.1, Oeu043566.1

Transport (5):
Oeu001593.1, Oeu006471.2, Oeu013612.1, Oeu022634.1, Oeu028540.1

MapMan bin: Phytohormone action > abscisic acid
Identifier: 11.1
Parent bin: Phytohormone action
Child terms with annotated genes: Phytohormone action > abscisic acid > biosynthesis (14); Phytohormone action > abscisic acid > perception and signalling (48); Phytohormone action > abscisic acid > conjugation and degradation (13); Phytohormone action > abscisic acid > transport (5)
